Organism: Setaria viridis
Source: MapMan bin assignment (PLAZA 5.0)

Subgroup 1 (3):
LOC117863828 LOC117841614 LOC117846386

Subgroup 2 (2):
LOC117859872, LOC117863227

Subgroup 3 (3):
LOC117860999, LOC117850386, LOC117843598

MapMan bin: Protein homeostasis > autophagy > phagophore expansion > ATG8-binding cargo receptor activities
Identifier: 19.3.3.1
Parent bin: Protein homeostasis > autophagy > phagophore expansion
Child terms with annotated genes: Protein homeostasis > autophagy > phagophore expansion > ATG8-binding cargo receptor activities > cargo receptor protein (ATI1/2) (3); Protein homeostasis > autophagy > phagophore expansion > ATG8-binding cargo receptor activities > cargo receptor protein (NBR1) (2); Protein homeostasis > autophagy > phagophore expansion > ATG8-binding cargo receptor activities > cargo receptor protein (PUX7/8/9/13) (3)
